UMP biosynthesis via de novo pathway in Janibacter cremeus

Class: Pyrimidine metabolism. Proteins placed by automatic annotation (unreviewed entries).

Sub-pathway: (S)-dihydroorotate from bicarbonate
Step 1 of 3: carbamoyl-phosphate synthase (glutamine-hydrolyzing) (EC 6.3.5.5); glutaminase (EC 3.5.1.2). Genes: carA (BJY20_002945, A0A852VY21)
  hydrogencarbonate + L-glutamine + 2 ATP + H2O = carbamoyl phosphate + L-glutamate + 2 ADP + phosphate + 2 H(+) [RHEA:18633]
  L-glutamine + H2O = L-glutamate + NH4(+) [RHEA:15889]
Step 1 of 3: carbamoyl-phosphate synthase (glutamine-hydrolyzing) (EC 6.3.5.5); carbamoyl-phosphate synthase (ammonia) (EC 6.3.4.16). Genes: carB (BJY20_002946, A0A852VZD6)
  hydrogencarbonate + L-glutamine + 2 ATP + H2O = carbamoyl phosphate + L-glutamate + 2 ADP + phosphate + 2 H(+) [RHEA:18633]
  hydrogencarbonate + NH4(+) + 2 ATP = carbamoyl phosphate + 2 ADP + phosphate + 2 H(+) [RHEA:18029]
Step 2 of 3: aspartate carbamoyltransferase (EC 2.1.3.2). Genes: pyrB (BJY20_002943, A0A852W1P7)
  carbamoyl phosphate + L-aspartate = N-carbamoyl-L-aspartate + phosphate + H(+) [RHEA:20013]
Step 3 of 3: dihydroorotase (EC 3.5.2.3). Genes: pyrC (BJY20_002944, A0A852VRI2)
  (S)-dihydroorotate + H2O = N-carbamoyl-L-aspartate + H(+) [RHEA:24296]

Sub-pathway: UMP from orotate
Step 1 of 2: orotate phosphoribosyltransferase (EC 2.4.2.10). Genes: pyrE (BJY20_001953, A0A852VYI4)
  orotidine 5'-phosphate + diphosphate = orotate + 5-phospho-alpha-D-ribose 1-diphosphate [RHEA:10380]
Step 2 of 2: orotidine-5'-phosphate decarboxylase (EC 4.1.1.23). Genes: pyrF (BJY20_002949, A0A852VRA8)
  orotidine 5'-phosphate + H(+) = UMP + CO2 [RHEA:11596]

Not placed at a step:
Member. Genes: pyrD (BJY20_002948, A0A852VT98)
  (S)-dihydroorotate + A = orotate + AH2 [RHEA:18073]
